Organism: Arenimonas fontis. Proteins placed by automatic annotation (unreviewed entries).

Sub-pathway: L-serine from 3-phospho-D-glycerate
Step 1 of 3: phosphoglycerate dehydrogenase (EC 1.1.1.95); 2-oxoglutarate reductase (EC 1.1.1.399). Genes: F0415_04180 (A0A5B2ZFE7)
  (2R)-3-phosphoglycerate + NAD(+) = 3-phosphooxypyruvate + NADH + H(+) [RHEA:12641]
  (R)-2-hydroxyglutarate + NAD(+) = 2-oxoglutarate + NADH + H(+) [RHEA:49612]
Step 2 of 3: phosphoserine transaminase (EC 2.6.1.52). Genes: serC (F0415_00345, A0A5B2ZFI3)
  O-phospho-L-serine + 2-oxoglutarate = 3-phosphooxypyruvate + L-glutamate [RHEA:14329]
  4-(phosphooxy)-L-threonine + 2-oxoglutarate = (R)-3-hydroxy-2-oxo-4-phosphooxybutanoate + L-glutamate [RHEA:16573]

Pathway: L-serine biosynthesis (amino-acid biosynthesis) in Arenimonas fontis.
